Ribosome biogenesis in eukaryotes - Bifidobacterium longum subsp. longum KACC 91563
KEGG pathway blk03008
Organism: Bifidobacterium longum subsp. longum KACC 91563 (Prokaryotes > Bacteria > Actinomycetota > Bifidobacterium)
Projected from a reference pathway through KEGG orthologs, so not all of it need apply to this organism.
Class: Genetic Information Processing > Translation

Ribosomes are the cellular factories responsible for making proteins. In eukaryotes, ribosome biogenesis involves the production and correct assembly of four rRNAs and about 80 ribosomal proteins. It requires hundreds of factors not present in the mature particle. In the absence of these proteins, ribosome biogenesis is stalled and cell growth is terminated even under optimal growth conditions. The primary pre-rRNA transcript is assembled into the 90S pre-ribosome, which contains both 40S and 60S assembly factors. Within this complex, the pre-rRNA is cleaved. pre-60S ribosomes are subjected to several sequential processing steps in the nucleoplasm involving numerous assembly intermediates before it is exported to the cytoplasm and matured into the 60S ribosomal subunit. The pre-40S ribosome is matured to the small ribosomal subunit in the cytoplasm by cleavage.

## Genes
- BLNIAS_02342: ribonuclease III [K03685; EC 3.1.26.3]
